A KEGG organism pathway
Organism: Alexandromys fortis (reed vole) (Eukaryotes > Animals > Mammals > Rodents)
Projected from a reference pathway through KEGG orthologs, so not all of it need apply to this organism.

[Interactions and regulation (reference wiring, genes placed by orthology)]
Hydrochloric acid activates 126498703 [PGA].

[Genes]
Dpp4 (126488773): LOW QUALITY PROTEIN: dipeptidyl peptidase 4 [K01278; EC 3.4.14.5]
126508942: lysosomal Pro-X carboxypeptidase-like [K01285; EC 3.4.16.2]
126509018: lysosomal Pro-X carboxypeptidase-like [K01285; EC 3.4.16.2]
Cpb1 (126490664): carboxypeptidase B [K01291; EC 3.4.17.2]
Cpa2 (126501083): carboxypeptidase A2 [K01298; EC 3.4.17.15]
126502860: chymotrypsinogen B [K01310; EC 3.4.21.1]
126505182: cationic trypsin-3 [K01312; EC 3.4.21.4]
126505183: anionic trypsin-2-like [K01312; EC 3.4.21.4]
126505184: anionic trypsin-2-like [K01312; EC 3.4.21.4]
126505185: trypsin V-A-like [K01312; EC 3.4.21.4]
126505186: trypsin-2 [K01312; EC 3.4.21.4]
126505187: anionic trypsin-2 isoform X1 [K01312; EC 3.4.21.4]
126505189: cationic trypsin-3-like [K01312; EC 3.4.21.4]
126505190: anionic trypsin-2-like [K01312; EC 3.4.21.4]
126509044: LOW QUALITY PROTEIN: chymotrypsin-like elastase family member 3B [K01345; EC 3.4.21.70]
126509572: chymotrypsin-like elastase family member 2A [K01346; EC 3.4.21.71]
Mme (126504862): neprilysin [K01389; EC 3.4.24.11]
Mep1a (126486845): meprin A subunit alpha [K01395; EC 3.4.24.18]
Fxyd2 (126510063): sodium/potassium-transporting ATPase subunit gamma (FXYD domain-containing ion transport regulator 2) [K01538]
Atp1a3 (126491478): sodium/potassium-transporting ATPase subunit alpha-3 isoform X1 [K01539; EC 7.2.2.13]
Atp1a2 (126502111): sodium/potassium-transporting ATPase subunit alpha-2 isoform X1 [K01539; EC 7.2.2.13]
126502112: sodium/potassium-transporting ATPase subunit alpha-4 [K01539; EC 7.2.2.13]
Atp1a1 (126510793): sodium/potassium-transporting ATPase subunit alpha-1 [K01539; EC 7.2.2.13]
Atp1b4 (126494672): sodium/potassium-transporting ATPase subunit beta [K01540]
Atp1b3 (126510664): sodium/potassium-transporting ATPase subunit beta [K01540]
Atp1b1 (126511249): sodium/potassium-transporting ATPase subunit beta [K01540]
Atp1b2 (126513932): sodium/potassium-transporting ATPase subunit beta [K01540]
Kcne3 (126508919): potassium voltage-gated channel Isk-related subfamily E member 3 [K04897]
Kcnk5 (126491370): potassium channel subfamily K member 5 [K04916]
Kcnq1 (126498258): potassium voltage-gated channel KQT-like subfamily member 1 [K04926]
Kcnn4 (126491454): potassium intermediate/small conductance calcium-activated channel subfamily N member 4 [K04945]
Kcnj13 (126489073): potassium inwardly-rectifying channel subfamily J member 13 [K05006]
Slc6a19 (126503827): solute carrier family 6 (neurotransmitter transporter) member 19 [K05334]
Slc1a1 (126511690): solute carrier family 1 (neuronal/epithelial high affinity glutamate transporter), member 1 [K05612]
Slc1a5 (126494796): solute carrier family 1 (neutral amino acid transporter), member 5 [K05616]
Slc8a2 (126493344): solute carrier family 8 (sodium/calcium exchanger) [K05849]
Slc8a1 (126504119): solute carrier family 8 (sodium/calcium exchanger) [K05849]
Slc8a3 (126511466): solute carrier family 8 (sodium/calcium exchanger) [K05849]
126498703: pepsin A-5 [K06002; EC 3.4.23.1]
Col1a2 (126489505): collagen type I alpha [K06236]
Col1a1 (126510326): collagen type I alpha [K06236]
Col4a5 (126489633): collagen type IV alpha [K06237]
Col4a6 (126489658): collagen type IV alpha [K06237]
Col4a2 (126498449): collagen type IV alpha [K06237]
Col4a1 (126498451): collagen type IV alpha [K06237]
Col4a3 (126512942): collagen type IV alpha [K06237]
Col4a4 (126512972): collagen type IV alpha [K06237]
Col6a2 (126499366): collagen type VI alpha [K06238]
Col6a6 (126499887): collagen type VI alpha [K06238]
Col6a5 (126499891): collagen type VI alpha [K06238]
126499892: collagen type VI alpha [K06238]
Col6a1 (126500754): collagen type VI alpha [K06238]
Col6a3 (126514251): collagen type VI alpha [K06238]
Slc3a2 (126498462): solute carrier family 3, member 2 [K06519]
Col18a1 (126501253): collagen type XVIII alpha [K06823]
Col17a1 (126503562): collagen type XVII alpha [K07603]
Col9a1 (126496959): collagen type IX alpha [K08131]
Col9a3 (126508064): collagen type IX alpha [K08131]
Col9a2 (126513123): collagen type IX alpha [K08131]
Col12a1 (126490965): collagen type XII alpha [K08132]
Col14a1 (126503401): collagen type XIV alpha [K08133]
Col15a1 (126509857): collagen type XV alpha [K08135]
Slc16a10 (126499095): MFS transporter, MCT family, solute carrier family 16 (monocarboxylic acid transporters), member 10 [K08187]
Mep1b (126497086): meprin A subunit beta [K08606; EC 3.4.24.63]
126497087: LOW QUALITY PROTEIN: meprin A subunit beta-like [K08606; EC 3.4.24.63]
Cpa1 (126501113): carboxypeptidase A1 [K08779; EC 3.4.17.1]
Cpa3 (126490663): mast cell carboxypeptidase A [K08780; EC 3.4.17.1]
Ctrl (126502697): chymotrypsin-like protease [K09632; EC 3.4.21.-]
Ace2 (126512736): angiotensin-converting enzyme 2 [K09708; EC 3.4.17.23]
Slc9a3 (126503786): solute carrier family 9 (sodium/hydrogen exchanger), member 3 [K12040]
Slc7a8 (126490924): solute carrier family 7 (L-type amino acid transporter), member 8 [K13781]
Slc7a7 (126490922): solute carrier family 7 (L-type amino acid transporter), member 7 [K13867]
Slc7a9 (126486782): B(0,+)-type amino acid transporter 1 [K13868]
Slc15a1 (126506690): solute carrier family 15 (oligopeptide transporter), member 1 [K14206]
Slc38a2 (126492649): sodium-coupled neutral amino acid transporter 2 isoform X1 [K14207]
Xpnpep2 (126489631): xaa-Pro aminopeptidase 2 [K14208; EC 3.4.11.9]
Slc36a4 (126487647): proton-coupled amino acid transporter 4 isoform X1 [K14209]
Slc36a3 (126510930): proton-coupled amino acid transporter 3 [K14209]
Slc36a2 (126510936): proton-coupled amino acid transporter 2 [K14209]
Slc36a1 (126510943): proton-coupled amino acid transporter 1 isoform X1 [K14209]
Slc3a1 (126504053): solute carrier family 3 (neutral and basic amino acid transporter), member 1 [K14210]
Eln (126516006): elastin [K14211]
Col13a1 (126502094): collagen type XIII alpha [K16617]
Col7a1 (126499949): collagen type VII alpha [K16628]
Col22a1 (126503296): collagen type XXII alpha [K16630]
Col10a1 (126499008): collagen type X alpha [K19479]
Col2a1 (126492844): collagen type II alpha [K19719]
Col3a1 (126511814): collagen type III alpha [K19720]
Col28a1 (126513764): collagen type XXVIII alpha [K23619]
Col16a1 (126508870): collagen type XVI alpha [K24339]
Col19a1 (126497006): collagen type XIX alpha [K24340]
Col25a1 (126490500): collagen type XXV alpha [K24356]
Col20a1 (126506915): collagen type XX alpha [K24357]
Col26a1 (126491912): collagen type XXVI alpha (EMI domain-containing protein 2) [K24358]

Name of this pathway: Protein digestion and absorption - Alexandromys fortis (reed vole)
KEGG pathway mfot04974
Class: Organismal Systems > Digestive system
